Organism: Streptomyces alkaliterrae. Proteins placed by automatic annotation (unreviewed entries).

Sub-pathway: (S)-malate from isocitrate
Step 2 of 2: malate synthase (EC 2.3.3.9). Genes: aceB (FNX44_014795, A0A5P0YS68)
  glyoxylate + acetyl-CoA + H2O = (S)-malate + CoA + H(+) [RHEA:18181]

Pathway: glyoxylate cycle (carbohydrate metabolism) in Streptomyces alkaliterrae.
